Anaplerotic Reactions in Microbulbifer marinus CGMCC 1 10657
Subsystem of EMBL GEMs Microbulbifer marinus CGMCC 1 10657, a genome-scale metabolic model of Microbulbifer marinus CGMCC 1 10657. It holds 7 reactions and 9 genes.
The model file names no subsystems; reactions are grouped by the subsystem or pathway that their identifiers have in BiGG, VMH, KEGG or MetaCyc, so a group may be only a fragment of its pathway.

- Isocitrate → Glyoxylate + Succinate in the cytosol. Isocitrate lyase (EC 4.1.3.1), encoded by WP_091384921.1 or WP_091384922.1.
- Acetyl-CoA + Glyoxylate + H2O → Coenzyme A + H+ + L-Malate in the cytosol. Malate synthase (EC 2.3.3.9), encoded by WP_091384917.1.
- L-Malate + Nicotinamide adenine dinucleotide → CO2 + Nicotinamide adenine dinucleotide - reduced + Pyruvate in the cytosol. Malic enzyme (NAD) (EC 1.1.1.39), encoded by WP_091385214.1 or WP_091387799.1.
- H2O + Diphosphate → H+ + 2 Phosphate in the cytosol. Inorganic diphosphatase (EC 3.6.1.1), encoded by WP_091386533.1 or WP_091387079.1.
- H2O + Inorganic triphosphate → H+ + Phosphate + Diphosphate in the cytosol. Inorganic triphosphatase (EC 3.6.1.25), encoded by WP_091387079.1.
- CO2 + H2O + Phosphoenolpyruvate → H+ + Oxaloacetate + Phosphate in the cytosol. Phosphoenolpyruvate carboxylase (EC 4.1.1.31), encoded by WP_091390804.1.
- ATP + Oxaloacetate → ADP + CO2 + Phosphoenolpyruvate in the cytosol. Phosphoenolpyruvate carboxykinase (EC 4.1.1.49), encoded by WP_091387693.1.

Genes: WP_091384921.1, WP_091384922.1, WP_091384917.1, WP_091385214.1, WP_091387799.1, WP_091386533.1, WP_091387079.1, WP_091390804.1, WP_091387693.1